Organism: Chloropicon primus. Proteins placed by automatic annotation (unreviewed entries).

Sub-pathway: alpha-D-mannose 1-phosphate from D-fructose 6-phosphate
Step 1 of 2: mannose-6-phosphate isomerase (EC 5.3.1.8). Genes: A3770_02p14180 (A0A5B8MHQ2)
  D-mannose 6-phosphate = D-fructose 6-phosphate [RHEA:12356]
Step 2 of 2: phosphomannomutase (EC 5.4.2.8). Genes: A3770_15p76130 (A0A5B8MZG7)
  alpha-D-mannose 1-phosphate = D-mannose 6-phosphate [RHEA:11140]

Not placed at a step:
Other members. Genes: A3770_03p27380 (A0A5B8MLJ3), A3770_08p50530 (A0A5B8MSB0)

Pathway: GDP-alpha-D-mannose biosynthesis (nucleotide-sugar biosynthesis) in Chloropicon primus.
